A KEGG organism pathway
Organism: Opitutaceae bacterium TAV5 (Prokaryotes > Bacteria > Verrucomicrobiota > unclassified Opitutaceae)
Projected from a reference pathway through KEGG orthologs, so not all of it need apply to this organism.

## Reaction sequence 1
Step 1: Propanoyl-CoA => (S)-Methylmalonyl-CoA. ATP + Propanoyl-CoA + HCO3- <=> ADP + Orthophosphate + (S)-Methylmalonyl-CoA (R01859, EC 6.4.1.3). Catalysed by propionyl-CoA carboxylase beta subunit: OPIT5_14445.
Step 2: (S)-Methylmalonyl-CoA <=> (R)-Methylmalonyl-CoA. (R)-Methylmalonyl-CoA <=> (S)-Methylmalonyl-CoA (R02765, EC 5.1.99.1). Catalysed by methylmalonyl-CoA/ethylmalonyl-CoA epimerase: OPIT5_02495.
Step 3: (R)-Methylmalonyl-CoA <=> Succinyl-CoA (R00833, EC 5.4.99.2). Catalysed by methylmalonyl-CoA mutase: OPIT5_02500, OPIT5_02505.

## Further reactions
L-Leucine <=> 4-Methyl-2-oxopentanoate. L-Leucine + 2-Oxoglutarate <=> 4-Methyl-2-oxopentanoate + L-Glutamate (R01090, EC 2.6.1.42). Catalysed by branched-chain amino acid aminotransferase: OPIT5_15855, OPIT5_24180.
4-Methyl-2-oxopentanoate + Thiamin diphosphate => 3-Methyl-1-hydroxybutyl-ThPP. 4-Methyl-2-oxopentanoate + Thiamin diphosphate <=> 3-Methyl-1-hydroxybutyl-ThPP + CO2 (R07601, EC 1.2.4.4). Catalysed by 2-oxoisovalerate dehydrogenase E1 component: OPIT5_28055.
3-Methyl-1-hydroxybutyl-ThPP + Enzyme N6-(lipoyl)lysine <=> [Dihydrolipoyllysine-residue (2-methylpropanoyl)transferase] S-(3-methylbutanoyl)dihydrolipoyllysine + Thiamin diphosphate (R07602, EC 1.2.4.4). Catalysed by 2-oxoisovalerate dehydrogenase E1 component: OPIT5_28055.
Enzyme N6-(dihydrolipoyl)lysine => Enzyme N6-(lipoyl)lysine. Enzyme N6-(dihydrolipoyl)lysine + NAD+ <=> Enzyme N6-(lipoyl)lysine + NADH + H+ (R07618, EC 1.8.1.4). Catalysed by dihydrolipoyl dehydrogenase: OPIT5_03685, OPIT5_18295.
3-Methyl-2-oxobutanoic acid + Thiamin diphosphate => 2-Methyl-1-hydroxypropyl-ThPP. 3-Methyl-2-oxobutanoic acid + Thiamin diphosphate <=> 2-Methyl-1-hydroxypropyl-ThPP + CO2 (R07599, EC 1.2.4.4). Catalysed by 2-oxoisovalerate dehydrogenase E1 component: OPIT5_28055.
2-Methyl-1-hydroxypropyl-ThPP + Enzyme N6-(lipoyl)lysine <=> [Dihydrolipoyllysine-residue (2-methylpropanoyl)transferase] S-(2-methylpropanoyl)dihydrolipoyllysine + Thiamin diphosphate (R07600, EC 1.2.4.4). Catalysed by 2-oxoisovalerate dehydrogenase E1 component: OPIT5_28055.
(S)-3-Methyl-2-oxopentanoic acid + Thiamin diphosphate => 2-Methyl-1-hydroxybutyl-ThPP. (S)-3-Methyl-2-oxopentanoic acid + Thiamin diphosphate <=> 2-Methyl-1-hydroxybutyl-ThPP + CO2 (R07603, EC 1.2.4.4). Catalysed by 2-oxoisovalerate dehydrogenase E1 component: OPIT5_28055.
Enzyme N6-(lipoyl)lysine + 2-Methyl-1-hydroxybutyl-ThPP => [Dihydrolipoyllysine-residue (2-methylpropanoyl)transferase] S-(2-methylbutanoyl)dihydrolipoyllysine + Thiamin diphosphate. 2-Methyl-1-hydroxybutyl-ThPP + Enzyme N6-(lipoyl)lysine <=> [Dihydrolipoyllysine-residue (2-methylpropanoyl)transferase] S-(2-methylbutanoyl)dihydrolipoyllysine + Thiamin diphosphate (R07604, EC 1.2.4.4). Catalysed by 2-oxoisovalerate dehydrogenase E1 component: OPIT5_28055.
L-Valine <=> 3-Methyl-2-oxobutanoic acid. L-Valine + 2-Oxoglutarate <=> 3-Methyl-2-oxobutanoic acid + L-Glutamate (R01214, EC 2.6.1.42). Catalysed by branched-chain amino acid aminotransferase: OPIT5_15855, OPIT5_24180.
L-Isoleucine <=> (S)-3-Methyl-2-oxopentanoic acid. L-Isoleucine + 2-Oxoglutarate <=> (S)-3-Methyl-2-oxopentanoic acid + L-Glutamate (R02199, EC 2.6.1.42). Catalysed by branched-chain amino acid aminotransferase: OPIT5_15855, OPIT5_24180.

This pathway is Valine, leucine and isoleucine degradation - Opitutaceae bacterium TAV5.
KEGG pathway obt00280
Class: Metabolism > Amino acid metabolism
